Organism: Solemya pervernicosa gill symbiont. Proteins placed by automatic annotation (unreviewed entries).

Sub-pathway: UDP from UMP (UMPK route)
Step 1 of 1: UMP kinase (EC 2.7.4.22). Genes: pyrH (BOW53_04770, A0A1T2L804)
  UMP + ATP = UDP + ADP [RHEA:24400]

Sub-pathway: CTP from UDP
Step 2 of 2: CTP synthase (glutamine hydrolyzing) (EC 6.3.4.2). Genes: pyrG (BOW53_04850, A0A1T2L833)
  UTP + L-glutamine + ATP + H2O = CTP + L-glutamate + ADP + phosphate + 2 H(+) [RHEA:26426]
  L-glutamine + H2O = L-glutamate + NH4(+) [RHEA:15889]
  UTP + NH4(+) + ATP = CTP + ADP + phosphate + 2 H(+) [RHEA:16597]

Pathway: CTP biosynthesis via de novo pathway (pyrimidine metabolism) in Solemya pervernicosa gill symbiont.
